Organism: Cucumis sativus
Source: MapMan bin assignment (MapMan store resource 536)

Genes assigned to this bin (3):
- csav3_3g022710
- csav3_3g022700
- csav3_3g005710

MapMan bin: Solute transport > carrier-mediated transport > MFS superfamily > OCT family > organic cation transporter (OCT)
Identifier: 24.2.2.3.2
Parent bin: Solute transport > carrier-mediated transport > MFS superfamily > OCT family
